Glycolysis in Staphylococcus shinii

Class: Carbohydrate degradation. Proteins placed by automatic annotation (unreviewed entries).

Sub-pathway: D-glyceraldehyde 3-phosphate and glycerone phosphate from D-glucose
Step 2 of 4: glucose-6-phosphate isomerase (EC 5.3.1.9). Genes: pgi (BU112_11465, A0A418ID77)
  alpha-D-glucose 6-phosphate = beta-D-fructose 6-phosphate [RHEA:11816]
Step 3 of 4: 6-phosphofructokinase (EC 2.7.1.11). Genes: pfkA (BU112_05560, A0A418IGI8)
  beta-D-fructose 6-phosphate + ATP = beta-D-fructose 1,6-bisphosphate + ADP + H(+) [RHEA:16109]
Step 4 of 4: fructose-bisphosphate aldolase (EC 4.1.2.13). Genes: BU112_04675 (A0A418IH41)
  beta-D-fructose 1,6-bisphosphate = D-glyceraldehyde 3-phosphate + dihydroxyacetone phosphate [RHEA:14729]

Sub-pathway: D-glyceraldehyde 3-phosphate from glycerone phosphate
Step 1 of 1: triose-phosphate isomerase (EC 5.3.1.1). Genes: tpiA (BU112_09105, A0A418IEF6)
  D-glyceraldehyde 3-phosphate = dihydroxyacetone phosphate [RHEA:18585]

Sub-pathway: pyruvate from D-glyceraldehyde 3-phosphate
Step 2 of 5: phosphoglycerate kinase (EC 2.7.2.3). Genes: pgk (BU112_09110, A0A418IEF9)
  (2R)-3-phosphoglycerate + ATP = (2R)-3-phospho-glyceroyl phosphate + ADP [RHEA:14801]
Step 3 of 5: phosphoglycerate mutase (2,3-diphosphoglycerate-dependent) (EC 5.4.2.11); phosphoglycerate mutase (2,3-diphosphoglycerate-independent) (EC 5.4.2.12). Genes: gpmA (BU112_10320, A0A418IDT1), gpmI (BU112_09100, A0A418IEM2)
  (2R)-2-phosphoglycerate = (2R)-3-phosphoglycerate [RHEA:15901]
Step 4 of 5: phosphopyruvate hydratase (EC 4.2.1.11). Genes: eno (BU112_09095, A0A418IEI2)
  (2R)-2-phosphoglycerate = phosphoenolpyruvate + H2O [RHEA:10164]
Step 5 of 5: pyruvate kinase (EC 2.7.1.40). Genes: pyk (BU112_05565, A0A418IGP0)
  pyruvate + ATP = phosphoenolpyruvate + ADP + H(+) [RHEA:18157]

Not placed at a step:
Other members. Genes: BU112_10125 (A0A418IE03)
